Organism: Cesiribacter andamanensis AMV16. Proteins placed by automatic annotation (unreviewed entries).

Sub-pathway: L-histidine from 5-phospho-alpha-D-ribose 1-diphosphate
Step 1 of 9: ATP phosphoribosyltransferase (EC 2.4.2.17). Genes: hisG (ADICEAN_00108, M7NC70)
  1-(5-phospho-beta-D-ribosyl)-ATP + diphosphate = 5-phospho-alpha-D-ribose 1-diphosphate + ATP [RHEA:18473]
Step 3 of 9: phosphoribosyl-AMP cyclohydrolase (EC 3.5.4.19); phosphoribosyl-ATP diphosphatase (EC 3.6.1.31). Genes: hisE (ADICEAN_01478, M7NYB9)
  1-(5-phospho-beta-D-ribosyl)-5'-AMP + H2O = 1-(5-phospho-beta-D-ribosyl)-5-[(5-phospho-beta-D-ribosylamino)methylideneamino]imidazole-4-carboxamide [RHEA:20049]
  1-(5-phospho-beta-D-ribosyl)-ATP + H2O = 1-(5-phospho-beta-D-ribosyl)-5'-AMP + diphosphate + H(+) [RHEA:22828]
Step 4 of 9: 1-(5-phosphoribosyl)-5-[(5-phosphoribosylamino)methylideneamino]imidazole-4-carboxamide isomerase (EC 5.3.1.16). Genes: hisA_2 (ADICEAN_02710, M7N0C6), hisA_1 (ADICEAN_01476, M7N7Z4)
  1-(5-phospho-beta-D-ribosyl)-5-[(5-phospho-beta-D-ribosylamino)methylideneamino]imidazole-4-carboxamide = 5-[(5-phospho-1-deoxy-D-ribulos-1-ylimino)methylamino]-1-(5-phospho-beta-D-ribosyl)imidazole-4-carboxamide [RHEA:15469]
Step 5 of 9: imidazole glycerol-phosphate synthase (EC 4.3.2.10). Genes: hisF (ADICEAN_01477, M7N3Y0)
  5-[(5-phospho-1-deoxy-D-ribulos-1-ylimino)methylamino]-1-(5-phospho-beta-D-ribosyl)imidazole-4-carboxamide + L-glutamine = D-erythro-1-(imidazol-4-yl)glycerol 3-phosphate + 5-amino-1-(5-phospho-beta-D-ribosyl)imidazole-4-carboxamide + L-glutamate + H(+) [RHEA:24793]
Step 5 of 9: imidazole glycerol-phosphate synthase (EC 4.3.2.10); glutaminase (EC 3.5.1.2). Genes: hisH (ADICEAN_01475, M7N836)
  5-[(5-phospho-1-deoxy-D-ribulos-1-ylimino)methylamino]-1-(5-phospho-beta-D-ribosyl)imidazole-4-carboxamide + L-glutamine = D-erythro-1-(imidazol-4-yl)glycerol 3-phosphate + 5-amino-1-(5-phospho-beta-D-ribosyl)imidazole-4-carboxamide + L-glutamate + H(+) [RHEA:24793]
  L-glutamine + H2O = L-glutamate + NH4(+) [RHEA:15889]
Step 6 of 9: imidazoleglycerol-phosphate dehydratase (EC 4.2.1.19); histidinol-phosphatase (EC 3.1.3.15). Genes: hisB (ADICEAN_00111, M7NT34)
  D-erythro-1-(imidazol-4-yl)glycerol 3-phosphate = 3-(imidazol-4-yl)-2-oxopropyl phosphate + H2O [RHEA:11040]
  L-histidinol phosphate + H2O = L-histidinol + phosphate [RHEA:14465]
Step 7 of 9: histidinol-phosphate transaminase (EC 2.6.1.9). Genes: hisC (ADICEAN_00110, M7P2R1)
  L-histidinol phosphate + 2-oxoglutarate = 3-(imidazol-4-yl)-2-oxopropyl phosphate + L-glutamate [RHEA:23744]
Step 9 of 9: histidinol dehydrogenase (EC 1.1.1.23). Genes: hisD (ADICEAN_00109, M7N8C5)
  L-histidinol + 2 NAD(+) + H2O = L-histidine + 2 NADH + 3 H(+) [RHEA:20641]

Pathway: L-histidine biosynthesis (amino-acid biosynthesis) in Cesiribacter andamanensis AMV16.
